Organism: Succiniclasticum ruminis DSM 9236. Proteins placed by automatic annotation (unreviewed entries).

Sub-pathway: prephenate from chorismate
Step 1 of 1: chorismate mutase (EC 5.4.99.5); prephenate dehydratase (EC 4.2.1.51). Genes: SAMN05216245_101181 (A0A1I1XDP4)
  chorismate = prephenate [RHEA:13897]
  prephenate + H(+) = 3-phenylpyruvate + CO2 + H2O [RHEA:21648]

Pathway: prephenate biosynthesis (metabolic intermediate biosynthesis) in Succiniclasticum ruminis DSM 9236.
